Organism: Hordeum vulgare
Source: MapMan bin assignment (PLAZA 5.0)

Genes assigned to this bin (3):
- Horvu_MOREX_7H01G209300
- Horvu_MOREX_6H01G466100
- Horvu_MOREX_2H01G421700

MapMan bin: Protein homeostasis > ubiquitin-proteasome system > ubiquitin-fold protein conjugation > MUB conjugation > ubiquitin-fold protein (MUB)
Identifier: 19.2.2.5.1
Parent bin: Protein homeostasis > ubiquitin-proteasome system > ubiquitin-fold protein conjugation > MUB conjugation
